# Benzoate degradation - Paenibacillus lutimineralis
KEGG pathway plut00362
Organism: Paenibacillus lutimineralis (Prokaryotes > Bacteria > Bacilli > Paenibacillus)
The steps and any description are KEGG's general ones. This genome's genes are matched to them by orthology.
Class: Metabolism > Xenobiotics biodegradation and metabolism

Reactions
* Catechol => 2-Hydroxymuconate semialdehyde. Catechol + Oxygen <=> 2-Hydroxymuconate semialdehyde (R00816, EC 1.13.11.2). Catalysed by catechol 2,3-dioxygenase: EI981_11810.
* 3-Oxoadipyl-CoA => Succinyl-CoA + Acetyl-CoA. Succinyl-CoA + Acetyl-CoA <=> CoA + 3-Oxoadipyl-CoA (R00829, EC 2.3.1.16). Catalysed by acetyl-CoA acyltransferase: EI981_15965.
* 3-Hydroxypimeloyl-CoA => 3-Oxopimeloyl-CoA. 3-Hydroxypimeloyl-CoA + NAD+ <=> 3-Oxopimeloyl-CoA + NADH + H+ (R05305, EC 1.1.1.35). Catalysed by 3-hydroxyacyl-CoA dehydrogenase: EI981_15970.
* 3-Oxopimeloyl-CoA => Glutaryl-CoA. 3-Oxopimeloyl-CoA + CoA <=> Glutaryl-CoA + Acetyl-CoA (R05586, EC 2.3.1.16). Catalysed by acetyl-CoA acyltransferase: EI981_15965.
* (S)-3-Hydroxybutanoyl-CoA => Acetoacetyl-CoA. (S)-3-Hydroxybutanoyl-CoA + NADP+ <=> Acetoacetyl-CoA + NADPH + H+ (R01976, EC 1.1.1.157). Catalysed by 3-hydroxybutyryl-CoA dehydrogenase: EI981_10580.
* Acetoacetyl-CoA => Acetyl-CoA. 2 Acetyl-CoA <=> CoA + Acetoacetyl-CoA (R00238, EC 2.3.1.16). Catalysed by acetyl-CoA acyltransferase: EI981_15965.
* 3-Sulfocatechol => 2-Hydroxymuconate. 3-Sulfocatechol + Oxygen + H2O <=> 2-Hydroxymuconate + Sulfite (R07795, EC 1.13.11.2). Catalysed by catechol 2,3-dioxygenase: EI981_11810.

Compounds on the reference map, across all species
Pyruvate; Acetyl-CoA; Oxaloacetate; Acetaldehyde; Catechol; Succinyl-CoA; Phenol; 4-Hydroxybenzoate; Benzoate; 2,3-Dihydroxybenzoate; 3,4-Dihydroxybenzoate; Acetoacetyl-CoA; Benzoyl-CoA; Glutaryl-CoA; Hydroquinone; 3-Hydroxybenzoate; 2-Hydroxy-2,4-pentadienoate; 2,5-Dihydroxybenzoate; 2-Hydroxymuconate semialdehyde; 3-Oxoadipate; Crotonoyl-CoA; Pimeloyl-CoA; (S)-3-Hydroxybutanoyl-CoA; 3-Carboxy-cis,cis-muconate; 2-Carboxy-2,5-dihydro-5-oxofuran-2-acetate; Benzene; Resorcinol; 2-Maleylacetate; 3-Oxoadipyl-CoA; Glutaconyl-1-CoA; cis,cis-Muconate; 2-Hydroxymuconate; 4-Methoxybenzoate; Benzene-1,2,4-triol; 4-Hydroxybenzoyl-CoA; gamma-Oxalocrotonate; 2-Oxo-2,3-dihydrofuran-5-acetate; 4-Hydroxy-2-oxopentanoate; 2-Pyrone-4,6-dicarboxylate; 3-Hydroxy-cis,cis-muconate; 4-Oxocyclohexanecarboxylate; cis-1,2-Dihydrobenzene-1,2-diol; 4-Carboxy-4-hydroxy-2-oxoadipate; (1E,3E)-4-Hydroxybuta-1,3-diene-1,2,4-tricarboxylate; trans-4-Hydroxycyclohexanecarboxylate; (1E)-4-Oxobut-1-ene-1,2,4-tricarboxylate; 3-Carboxy-2-hydroxymuconate semialdehyde; 4-Carboxy-2-hydroxymuconate semialdehyde; 3-Carboxy-2,5-dihydro-5-oxofuran-2-acetate; 2-Hydroxy-2-hydropyrone-4,6-dicarboxylate; Parapyruvate; 4-Methylene-2-oxoglutarate; (1R,6S)-1,6-Dihydroxycyclohexa-2,4-diene-1-carboxylate; Cyclohexa-1,5-diene-1-carbonyl-CoA; 2-Aminobenzenesulfonate; 3-Sulfocatechol; 3-Hydroxypimeloyl-CoA; 3-Oxopimeloyl-CoA; 6-Carboxyhex-2-enoyl-CoA; 6-Hydroxycyclohex-1-ene-1-carbonyl-CoA; Cyclohexa-2,5-diene-1-carbonyl-CoA; Cyclohexa-1,4-diene-1-carbonyl-CoA; Cyclohex-1-ene-1-carbonyl-CoA; 2-Hydroxycyclohexane-1-carbonyl-CoA; 2-Oxocyclohexane-1-carbonyl-CoA; 6-Oxocyclohex-1-ene-1-carbonyl-CoA; Cyclohexane-1-carboxylate; Cyclohexane-1-carbonyl-CoA; 5-Carboxy-2-pentenoyl-CoA; (S)-5-Oxo-2,5-dihydrofuran-2-acetate; 3,4-Didehydroadipyl-CoA; 3,4-Didehydroadipyl-CoA semialdehyde; 2,3-Epoxy-2,3-dihydrobenzoyl-CoA; 2,6-Dihydroxybenzoate; cis-4-Hydroxycyclohexane-1-carboxylate; 4-Oxocyclohex-2-ene-1-carboxylate; 4-Oxocyclohex-2,5-dienecarboxylate

Related pathways
* Glycolysis / Gluconeogenesis; Citrate cycle (TCA cycle); Tyrosine metabolism; Phenylalanine metabolism; Chlorocyclohexane and chlorobenzene degradation; Aminobenzoate degradation; Folate biosynthesis
